Photosynthesis > photophosphorylation > photosystem II > assembly > chaperone-like assembly factor (SCO2/CYO1)
Phyllostachys edulis, MapMan bin assignment (PLAZA 5.0)

Identifier: 1.1.1.3.16
Parent bin: Photosynthesis > photophosphorylation > photosystem II > assembly

Genes assigned to this bin (1):
- PH02Gene27957
